# Nitrogen metabolism - Pantoea stewartii subsp. stewartii
KEGG pathway pstw00910
Organism: Pantoea stewartii subsp. stewartii (Prokaryotes > Bacteria > Enterobacteria > Pantoea)
The steps and any description are KEGG's general ones. This genome's genes are matched to them by orthology.
Class: Metabolism > Energy metabolism

[Assimilatory nitrate reduction, nitrate => ammonia (module M00531, complete in this genome)]
Step 1: Nitrate <=> Nitrite. Nitrite + Acceptor + H2O <=> Nitrate + Reduced acceptor (R00798, EC 1.7.99.-). Catalysed by assimilatory nitrate reductase catalytic subunit: DSJ_12680.
Step 2: Nitrite => Ammonia. Ammonia + 3 NAD+ + 2 H2O <=> Nitrite + 3 NADH + 3 H+ (R00787, EC 1.7.1.4). Catalysed by nitrite reductase [NAD(P)H]: DSJ_12675. Alternatively: Ammonia + 3 NADP+ + 2 H2O <=> Nitrite + 3 NADPH + 3 H+ (R00789, EC 1.7.1.4). Catalysed by nitrite reductase [NAD(P)H]: DSJ_12675.

[Further reactions]
  Ammonia => L-Glutamine. ATP + L-Glutamate + Ammonia <=> ADP + Orthophosphate + L-Glutamine (R00253, EC 6.3.1.2). Catalysed by glutamine synthetase: DSJ_00220.
  L-Glutamate <=> Ammonia. L-Glutamate + NADP+ + H2O <=> 2-Oxoglutarate + Ammonia + NADPH + H+ (R00248, EC 1.4.1.13). Catalysed by glutamate synthase (NADPH) large chain: DSJ_03880.
  L-Glutamine => L-Glutamate. 2 L-Glutamate + NADP+ <=> L-Glutamine + 2-Oxoglutarate + NADPH + H+ (R00114, EC 1.4.1.13). Catalysed by glutamate synthase (NADPH) large chain: DSJ_03880.
  CO2 => HCO3-. HCO3- + H+ <=> CO2 + H2O (R10092, EC 4.2.1.1). Catalysed by carbonic anhydrase: DSJ_06485, DSJ_09260, DSJ_20705.

[Other genes on the map]
  DSJ_12660: nitrate/bicarbonate ABC transporter substrate-binding protein [K15576]
  DSJ_12665: nitrate ABC transporter, permease protein [K15577]
  DSJ_12670: nitrate ABC transporter ATP-binding protein [K15578; EC 7.3.2.4]

[Modules complete in this genome]
  Assimilatory nitrate reduction, nitrate => ammonia (M00531)
